L-lysine biosynthesis via DAP pathway in Poseidonocella sedimentorum

Class: Amino-acid biosynthesis. Proteins placed by automatic annotation (unreviewed entries).

Sub-pathway: (S)-tetrahydrodipicolinate from L-aspartate
Step 1 of 4: aspartate kinase (EC 2.7.2.4). Genes: SAMN04515673_11110 (A0A1I6EEP4)
  L-aspartate + ATP = 4-phospho-L-aspartate + ADP [RHEA:23776]
Step 2 of 4: aspartate-semialdehyde dehydrogenase (EC 1.2.1.11). Genes: asd (SAMN04515673_105174, A0A1I6DU96)
  L-aspartate 4-semialdehyde + phosphate + NADP(+) = 4-phospho-L-aspartate + NADPH + H(+) [RHEA:24284]
Step 3 of 4: 4-hydroxy-tetrahydrodipicolinate synthase (EC 4.3.3.7). Genes: dapA (SAMN04515673_109110, A0A1I6EC88)
  L-aspartate 4-semialdehyde + pyruvate = (2S,4S)-4-hydroxy-2,3,4,5-tetrahydrodipicolinate + H2O + H(+) [RHEA:34171]
Step 4 of 4: 4-hydroxy-tetrahydrodipicolinate reductase (EC 1.17.1.8). Genes: dapB (SAMN04515673_108108, A0A1I6E9D5)
  (S)-2,3,4,5-tetrahydrodipicolinate + NADP(+) + H2O = (2S,4S)-4-hydroxy-2,3,4,5-tetrahydrodipicolinate + NADPH + H(+) [RHEA:35331]
  (S)-2,3,4,5-tetrahydrodipicolinate + NAD(+) + H2O = (2S,4S)-4-hydroxy-2,3,4,5-tetrahydrodipicolinate + NADH + H(+) [RHEA:35323]

Sub-pathway: LL-2,6-diaminopimelate from (S)-tetrahydrodipicolinate (succinylase route)
Step 1 of 3: 2,3,4,5-tetrahydropyridine-2,6-dicarboxylate N-succinyltransferase (EC 2.3.1.117). Genes: dapD (SAMN04515673_105171, A0A1I6DUK3)
  (S)-2,3,4,5-tetrahydrodipicolinate + succinyl-CoA + H2O = (S)-2-succinylamino-6-oxoheptanedioate + CoA [RHEA:17325]
Step 3 of 3: succinyl-diaminopimelate desuccinylase (EC 3.5.1.18). Genes: dapE (SAMN04515673_11145, A0A1I6EFD1)
  N-succinyl-(2S,6S)-2,6-diaminopimelate + H2O = (2S,6S)-2,6-diaminopimelate + succinate [RHEA:22608]

Sub-pathway: DL-2,6-diaminopimelate from LL-2,6-diaminopimelate
Step 1 of 1: diaminopimelate epimerase (EC 5.1.1.7). Genes: dapF (SAMN04515673_10138, A0A1I6CMX9)
  (2S,6S)-2,6-diaminopimelate = meso-2,6-diaminopimelate [RHEA:15393]

Sub-pathway: L-lysine from DL-2,6-diaminopimelate
Step 1 of 1: diaminopimelate decarboxylase (EC 4.1.1.20). Genes: lysA (SAMN04515673_102488, A0A1I6DA22)
  meso-2,6-diaminopimelate + H(+) = L-lysine + CO2 [RHEA:15101]
